(R)-pantothenate biosynthesis in Aliivibrio wodanis

Class: Cofactor biosynthesis. Proteins placed by automatic annotation (unreviewed entries).

Sub-pathway: (R)-pantoate from 3-methyl-2-oxobutanoate
Step 1 of 2: 3-methyl-2-oxobutanoate hydroxymethyltransferase (EC 2.1.2.11). Genes: panB (AWOD_I_0427, A0A090IIZ2)
  (6R)-5,10-methylene-5,6,7,8-tetrahydrofolate + 3-methyl-2-oxobutanoate + H2O = 2-dehydropantoate + (6S)-5,6,7,8-tetrahydrofolate [RHEA:11824]
Step 2 of 2: 2-dehydropantoate 2-reductase (EC 1.1.1.169). Genes: panE (AWOD_I_0689, A0A090INA9)
  (R)-pantoate + NADP(+) = 2-dehydropantoate + NADPH + H(+) [RHEA:16233]

Sub-pathway: (R)-pantothenate from (R)-pantoate and beta-alanine
Step 1 of 1: pantoate--beta-alanine ligase (AMP-forming) (EC 6.3.2.1). Genes: panC (AWOD_I_0426, A0A090IQD7)
  (R)-pantoate + beta-alanine + ATP = (R)-pantothenate + AMP + diphosphate + H(+) [RHEA:10912]
